MapMan bin: Amino acid metabolism > degradation > proline > delta-1-pyrroline-5-carboxylate dehydrogenase
Species: Marchantia polymorpha
Database: MapMan bin assignment (PLAZA 5.0)
Identifier: 4.2.3.2
Parent bin: Amino acid metabolism > degradation > proline

Genes assigned to this bin (1):
- Mapoly0053s0041
